Cytoskeleton organisation > nuclear dynamics > nuclear movement > myosin-SUN-WIP adaptor (WIT)
Panicum hallii, MapMan bin assignment (PLAZA 5.0)

Identifier: 20.4.2.2
Parent bin: Cytoskeleton organisation > nuclear dynamics > nuclear movement

Genes assigned to this bin (2):
- Pahal.3G070000
- Pahal.5G536200
